Phosphatidylethanolamine biosynthesis in Methylorubrum salsuginis

Class: Phospholipid metabolism. Proteins placed by automatic annotation (unreviewed entries).

Sub-pathway: phosphatidylethanolamine from CDP-diacylglycerol
Step 2 of 2: phosphatidylserine decarboxylase (EC 4.1.1.65). Genes: psd (SAMN04488125_11933, A0A1I4J4Y1)
  a 1,2-diacyl-sn-glycero-3-phospho-L-serine + H(+) = a 1,2-diacyl-sn-glycero-3-phosphoethanolamine + CO2 [RHEA:20828]
